MapMan bin: RNA processing > mRNA silencing
Species: Zostera marina
Database: MapMan bin assignment (PLAZA 5.0)
Identifier: 16.9
Parent bin: RNA processing
Child terms with annotated genes: RNA processing > mRNA silencing > transacting siRNA pathway (3); RNA processing > mRNA silencing > miRNA pathway (17); RNA processing > mRNA silencing > miRNA/siRNA methyltransferase (HEN1) (1)

RNA processing > mRNA silencing > transacting siRNA pathway (3):
Zosma02g02980, Zosma03g01760, Zosma03g33520

RNA processing > mRNA silencing > miRNA pathway (17):
- Zosma01g07280
- Zosma04g15350
- Zosma06g26920
- Zosma06g24470
- Zosma04g07860
- Zosma01g08960
- Zosma06g07260
- Zosma02g18990
- Zosma05g18500
- Zosma03g14740
- Zosma06g05000
- Zosma02g06100
- Zosma05g17930
- Zosma01g29380
- Zosma03g20690
- Zosma04g24590
- Zosma06g28230

RNA processing > mRNA silencing > miRNA/siRNA methyltransferase (HEN1) (1):
- Zosma01g35600
